# Lysine biosynthesis - Corynebacterium massiliense
KEGG pathway cmas00300
Organism: Corynebacterium massiliense (Prokaryotes > Bacteria > Actinomycetota > Corynebacterium)
Derived from the reference map by orthology, which does not show that the pathway is active here.
Class: Metabolism > Amino acid metabolism

Lysine biosynthesis, succinyl-DAP pathway, aspartate => lysine (module M00016, partly present)
Step 1: L-Aspartate => 4-Phospho-L-aspartate. ATP + L-Aspartate <=> ADP + 4-Phospho-L-aspartate (R00480, EC 2.7.2.4). Catalysed by aspartate kinase: lysC (CMASS_00850).
Step 2: 4-Phospho-L-aspartate => L-Aspartate 4-semialdehyde. L-Aspartate 4-semialdehyde + Orthophosphate + NADP+ <=> 4-Phospho-L-aspartate + NADPH + H+ (R02291, EC 1.2.1.11). Catalysed by aspartate-semialdehyde dehydrogenase: asd (CMASS_00875).
Step 3: L-Aspartate 4-semialdehyde => (2S,4S)-4-Hydroxy-2,3,4,5-tetrahydrodipicolinate. L-Aspartate 4-semialdehyde + Pyruvate <=> (2S,4S)-4-Hydroxy-2,3,4,5-tetrahydrodipicolinate + H2O (R10147, EC 4.3.3.7). Catalysed by 4-hydroxy-tetrahydrodipicolinate synthase: dapA (CMASS_06395).
Step 4: (2S,4S)-4-Hydroxy-2,3,4,5-tetrahydrodipicolinate => 2,3,4,5-Tetrahydrodipicolinate. 2,3,4,5-Tetrahydrodipicolinate + NAD+ + H2O <=> (2S,4S)-4-Hydroxy-2,3,4,5-tetrahydrodipicolinate + NADH + H+ (R04198, EC 1.17.1.8). Catalysed by 4-hydroxy-tetrahydrodipicolinate reductase: dapB (CMASS_06405). Alternatively: 2,3,4,5-Tetrahydrodipicolinate + NADP+ + H2O <=> (2S,4S)-4-Hydroxy-2,3,4,5-tetrahydrodipicolinate + NADPH + H+ (R04199, EC 1.17.1.8). Catalysed by 4-hydroxy-tetrahydrodipicolinate reductase: dapB.
Step 5: 2,3,4,5-Tetrahydrodipicolinate => N-Succinyl-2-L-amino-6-oxoheptanedioate. Succinyl-CoA + 2,3,4,5-Tetrahydrodipicolinate + H2O <=> CoA + N-Succinyl-2-L-amino-6-oxoheptanedioate (R04365, EC 2.3.1.117). Catalysed by 2,3,4,5-tetrahydropyridine-2,6-dicarboxylate N-succinyltransferase: dapD (CMASS_04050).
Step 6: N-Succinyl-2-L-amino-6-oxoheptanedioate <=> N-Succinyl-LL-2,6-diaminoheptanedioate. Reaction R04475. No gene is listed for this step.
Step 7: N-Succinyl-LL-2,6-diaminoheptanedioate => LL-2,6-Diaminoheptanedioate. N-Succinyl-LL-2,6-diaminoheptanedioate + H2O <=> Succinate + LL-2,6-Diaminoheptanedioate (R02734, EC 3.5.1.18). Catalysed by succinyl-diaminopimelate desuccinylase: dapE2 (CMASS_04060).
Step 8: LL-2,6-Diaminoheptanedioate <=> meso-2,6-Diaminoheptanedioate (R02735, EC 5.1.1.7). Catalysed by diaminopimelate epimerase: dapF (CMASS_06285).
Step 9: meso-2,6-Diaminoheptanedioate => L-Lysine. meso-2,6-Diaminoheptanedioate <=> L-Lysine + CO2 (R00451, EC 4.1.1.20). Catalysed by diaminopimelate decarboxylase: lysA2 (CMASS_04340).

Further reactions
* meso-2,6-Diaminoheptanedioate => UDP-N-acetylmuramoyl-L-alanyl-gamma-D-glutamyl-meso-2,6-diaminopimelate. ATP + UDP-N-acetylmuramoyl-L-alanyl-D-glutamate + meso-2,6-Diaminoheptanedioate <=> ADP + Orthophosphate + UDP-N-acetylmuramoyl-L-alanyl-gamma-D-glutamyl-meso-2,6-diaminopimelate (R02788, EC 6.3.2.13). Catalysed by UDP-N-acetylmuramoyl-L-alanyl-D-glutamate--2,6-diaminopimelate ligase: murE (CMASS_07080).
* UDP-N-acetylmuramoyl-L-alanyl-gamma-D-glutamyl-meso-2,6-diaminopimelate => UDP-N-acetylmuramoyl-L-alanyl-D-glutamyl-6-carboxy-L-lysyl-D-alanyl-D-alanine. ATP + UDP-N-acetylmuramoyl-L-alanyl-gamma-D-glutamyl-meso-2,6-diaminopimelate + D-Alanyl-D-alanine <=> ADP + Orthophosphate + UDP-N-acetylmuramoyl-L-alanyl-D-glutamyl-6-carboxy-L-lysyl-D-alanyl-D-alanine (R04617, EC 6.3.2.10). Catalysed by UDP-N-acetylmuramoyl-tripeptide--D-alanyl-D-alanine ligase: murF (CMASS_07075).
* L-Homoserine <=> L-Aspartate 4-semialdehyde. L-Homoserine + NAD+ <=> L-Aspartate 4-semialdehyde + NADH + H+ (R01773, EC 1.1.1.3). Catalysed by homoserine dehydrogenase: hom (CMASS_04345).
* L-Homoserine <=> L-Aspartate 4-semialdehyde. L-Homoserine + NADP+ <=> L-Aspartate 4-semialdehyde + NADPH + H+ (R01775, EC 1.1.1.3). Catalysed by homoserine dehydrogenase: hom.
